One subsystem of EMBL GEMs Desulfatibacillum aliphaticivorans DSM 15576, a genome-scale metabolic model of Desulfatibacillum aliphaticivorans DSM 15576: 5 reactions and 1 gene.
The model file names no subsystems; reactions are grouped by the subsystem or pathway that their identifiers have in BiGG, VMH, KEGG or MetaCyc, so a group may be only a fragment of its pathway.

1. 3  nucleotidase  3  AMP, EC 3.1.3.6
   H2O + 3'-AMP -> Adenosine + Phosphate  (cytosol)
   Genes: WP_051327069.1

2. 3  nucleotidase  3  UMP, EC 3.1.3.6
   H2O + 3'-UMP -> Phosphate + Uridine  (cytosol)
   Genes: WP_051327069.1

3. 3  nucleotidase  3  cMP, EC 3.1.3.6
   H2O + 3'-cmp -> Cytidine + Phosphate  (cytosol)
   Genes: WP_051327069.1

4. 3  nucleotidase  guanosine 3  phosphate, EC 3.1.3.6
   H2O + 3'-GMP -> Guanosine + Phosphate  (cytosol)
   Genes: WP_051327069.1

5. Deoxycytidine kinase, EC 2.7.1.145, 2.7.1.213, 2.7.1.74
   ATP + Deoxycytidine -> ADP + DCMP + H+  (cytosol)

Subsystem: Nucleotides and nucleic acids